Organism: Actinoplanes derwentensis. Proteins placed by automatic annotation (unreviewed entries).

Sub-pathway: 1-deoxy-D-xylulose 5-phosphate from D-glyceraldehyde 3-phosphate and pyruvate
Step 1 of 1: 1-deoxy-D-xylulose-5-phosphate synthase (EC 2.2.1.7). Genes: dxs (SAMN04489716_8224, A0A1H2D664)
  D-glyceraldehyde 3-phosphate + pyruvate + H(+) = 1-deoxy-D-xylulose 5-phosphate + CO2 [RHEA:12605]

Pathway: 1-deoxy-D-xylulose 5-phosphate biosynthesis (metabolic intermediate biosynthesis) in Actinoplanes derwentensis.
